CACNA1D: predicted functional interactions
Reactome functional interaction network. Organism: Homo sapiens.

CACNA1D has a predicted functional interaction (classifier score) with CACNB3 (0.89).